Efferocytosis - Equus asinus (ass)
KEGG pathway eai04148
Organism: Equus asinus (ass) (Eukaryotes > Animals > Mammals > Perissodactyla)
Projected from a reference pathway through KEGG orthologs, so not all of it need apply to this organism.
Class: Cellular Processes > Transport and catabolism

Interactions and regulation (reference wiring, genes placed by orthology)
  CASP3 activates XKR9 group (XKR9, XKR7, XKR4, XKR6).
  CASP3 inhibits ATP8A1 group (ATP8A1, ATP11B, ATP11A, ATP11C, LOC106832433, LOC106832434).
  XKR9 group binds BSG.
  XKR9 group changes state to Phosphatidylserine.
  Phosphatidylserine binds MFGE8, GAS6, PROS1, TIMD4/HAVCR2, AGER and STAB1/STAB2.
  MFGE8 binds ITGAV.
  ITGAV binds ITGB3/ITGB5.
  ITGB3/ITGB5 binds PTK2.
  PTK2 phosphorylates BCAR1.
  BCAR1 binds CRK/CRKL.
  CRK/CRKL activates DOCK1 by binding.
  DOCK1 activates RAC1.
  RAC1 activates ABCA1.
  GAS6 binds MERTK, AXL and TYRO3.
  MERTK indirectly activates MAPK3/MAPK1.
  MAPK3/MAPK1 indirectly induces expression of PTGS2 and ATP2A3/ATP2A1/ATP2A2.
  PTGS2 indirectly activates Prostaglandin E2.
  Prostaglandin E2 activates PTGER2/PTGER4.
  PTGER2/PTGER4 indirectly activates CREB1.
  CREB1 induces expression of TGFB1.
  ATP2A3/ATP2A1/ATP2A2 indirectly inhibits CAMK2B group (CAMK2B, CAMK2A, CAMK2D, CAMK2G).
  CAMK2B group phosphorylates MAPK14 group (MAPK14, MAPK13, MAPK12, MAPK11).
  MAPK14 group phosphorylates 106823339 [MAPKAPK2].
  106823339 [MAPKAPK2] changes state to ALOX5 (phosphorylation).
  AXL binds ELMO1.
  ELMO1 binds DOCK1.
  TYRO3 binds ELMO1.
  PROS1 binds MERTK and TYRO3.
  TIMD4/HAVCR2 activates RAC1.
  AGER binds RAC1.
  STAB1/STAB2 binds GULP1.
  GULP1 activates RAC1.
  ATP8A1 group binds CDC50B/CDC50A/106838896 [TMEM30].
  ATP8A1 group changes state to Phosphatidylserine.
  ATP binds P2RY2/P2RY6/P2RY12.
  UTP binds P2RY2/P2RY6/P2RY12.
  Sphingosine 1-phosphate binds S1PR1.
  S1PR1 activates NFATC2 group (NFATC2, NFATC1, NFATC3, NFATC4).
  NFATC2 group induces expression of HIF1A/ARNT.
  HIF1A/ARNT induces expression of EPO.
  EPO binds EPOR.
  EPOR activates JAK2.
  JAK2 phosphorylates MAPK3/MAPK1.
  MAPK3/MAPK1 activates CEBPB.
  CEBPB induces expression of PPARG.
  PPARG binds RXRA.
  PPARG induces expression of MERTK, GAS6, MFGE8 and CD36.
  CX3CL1 binds CX3CR1.
  CX3CR1 indirectly induces expression of MERTK.
  THBS1 binds CD36.
  CD36 indirectly activates MAP2K1/MAP2K2.
  MAP2K1/MAP2K2 phosphorylates MAPK3/MAPK1.
  ANO6 group (ANO6, ANO3, ANO4, ANO5, ANO7, ANO9) changes state to Phosphatidylserine.
  CALR/106825998 [CALR] binds LRP1 and C1QA/C1QB/C1QC.
  C1QA/C1QB/C1QC binds LRP1 and SCARF1.
  LRP1 binds GULP1.
  SCARF1 binds GULP1.
  CD47 binds SIRPA group (SIRPA, LOC106827912, LOC106833683, LOC106833685, LOC106833686, LOC106833749).
  SIRPA group activates PTPN6, PTPN11/106845198 [PTPN11], 106822333 [SIGLEC10] and PECAM1.
  106822333 [SIGLEC10] activates PTPN6 and PTPN11/106845198 [PTPN11].
  PECAM1 activates PTPN6.
  PECAM1 binds PECAM1.
  ADAM17/ADAM10 inhibits MERTK.
  MEGF11/MEGF10 binds C1QA/C1QB/C1QC and GULP1.
  RAB5A/RAB5B/RAB5C binds TGFBRAP1 group (TGFBRAP1, VPS8, VPS11, VPS16, VPS18, VPS33A).
  S-Adenosyl-L-methionine activates DNMT3A.
  DNMT3A indirectly inhibits DUSP7 group (DUSP7, DUSP4, DUSP8, DUSP16, DUSP5, DUSP2).
  DUSP7 group inhibits MAPK3/MAPK1.
  NAD+ activates SIRT1.
  SIRT1 activates PBX1.
  PBX1 induces expression of IL10.
  SLC66A1 changes state to L-Arginine.
  VPS11 group (VPS11, VPS16, VPS18, VPS33A, VPS39, VPS41) binds RAB7A/RAB7B.
  LIPA activates NR1H3/NR1H2 and PPARD/PPARG.
  NR1H3/NR1H2 induces expression of ALOX15, ABCA1 and TGFB1.
  PLA2G15 activates PPARD/PPARG.

Genes
  UQCRFS1 (106834965): cytochrome b-c1 complex subunit Rieske, mitochondrial [K00411; EC 7.1.1.8]
  ALOX15 (106844159): polyunsaturated fatty acid lipoxygenase ALOX15 [K00460; EC 1.13.11.33]
  ALOX5 (106846725): polyunsaturated fatty acid 5-lipoxygenase [K00461; EC 1.13.11.34]
  LIPA (106831920): lysosomal acid lipase/cholesteryl ester hydrolase isoform X4 [K01052; EC 3.1.1.13]
  CASP1 (106837656): caspase-1 isoform X2 [K01370; EC 3.4.22.36]
  ARG1 (106835383): arginase-1 isoform X1 [K01476; EC 3.5.3.1]
  ARG2 (106844773): arginase-2, mitochondrial isoform X1 [K01476; EC 3.5.3.1]
  106822691: LOW QUALITY PROTEIN: ornithine decarboxylase-like [K01581; EC 4.1.1.17]
  ODC1 (106846048): ornithine decarboxylase isoform X1 [K01581; EC 4.1.1.17]
  CASP3 (106830081): caspase-3 isoform X1 [K02187; EC 3.4.22.56]
  PANX1 (106827514): pannexin 1 [K03443]
  PROS1 (106842148): protein S [K03908]
  C1QA (106839999): complement C1q subcomponent subunit A [K03986]
  C1QB (106839997): complement C1q subcomponent subunit B [K03987]
  C1QC (106839998): complement C1q subcomponent subunit C [K03988]
  CX3CR1 (106842867): CX3C chemokine receptor 1 isoform X2 [K04192]
  PTGER2 (106839484): prostaglandin E2 receptor EP2 subtype [K04259]
  PTGER4 (106824760): prostaglandin E2 receptor EP4 subtype [K04261]
  P2RY2 (106831668): P2Y purinoceptor 2 [K04269]
  P2RY6 (106831669): P2Y purinoceptor 6 isoform X1 [K04272]
  S1PR1 (106837769): sphingosine 1-phosphate receptor 1 [K04288]
  P2RY12 (106826145): P2Y purinoceptor 12 [K04298]
  MAP2K1 (106840602): dual specificity mitogen-activated protein kinase kinase 1 isoform X1 [K04368; EC 2.7.12.2]
  MAP2K2 (106832322): dual specificity mitogen-activated protein kinase kinase 2 [K04369; EC 2.7.12.2]
  MAPK3 (106845632): mitogen-activated protein kinase 3 [K04371; EC 2.7.11.24]
  MAPK1 (106848262): mitogen-activated protein kinase 1 [K04371; EC 2.7.11.24]
  RAC1 (106840518): ras-related C3 botulinum toxin substrate 1 isoform X1 [K04392]
  CASP7 (106848104): caspase-7 isoform X1 [K04397; EC 3.4.22.60]
  CRK (106822010): adapter molecule crk isoform X1 [K04438]
  CRKL (106848274): crk-like protein [K04438]
  MAPK14 (106824547): mitogen-activated protein kinase 14 isoform X1 [K04441; EC 2.7.11.24]
  MAPK13 (106824582): mitogen-activated protein kinase 13 isoform X1 [K04441; EC 2.7.11.24]
  MAPK12 (106846005): mitogen-activated protein kinase 12 isoform X1 [K04441; EC 2.7.11.24]
  MAPK11 (106846006): mitogen-activated protein kinase 11 isoform X1 [K04441; EC 2.7.11.24]
  106823339: LOW QUALITY PROTEIN: MAP kinase-activated protein kinase 2 [K04443; EC 2.7.11.1]
  NFATC1 (106834926): nuclear factor of activated T-cells, cytoplasmic 1 isoform X1 [K04446]
  JAK2 (106843620): tyrosine-protein kinase JAK2 isoform X1 [K04447; EC 2.7.10.2]
  DUSP7 (106821751): dual specificity protein phosphatase 7 [K04459; EC 3.1.3.16, 3.1.3.48]
  DUSP4 (106824571): dual specificity protein phosphatase 4 [K04459; EC 3.1.3.16, 3.1.3.48]
  DUSP8 (106825299): dual specificity protein phosphatase 8 [K04459; EC 3.1.3.16, 3.1.3.48]
  DUSP16 (106826715): dual specificity protein phosphatase 16 [K04459; EC 3.1.3.16, 3.1.3.48]
  DUSP5 (106837561): dual specificity protein phosphatase 5 [K04459; EC 3.1.3.16, 3.1.3.48]
  DUSP2 (123286716): dual specificity protein phosphatase 2 [K04459; EC 3.1.3.16, 3.1.3.48]
  PPARD (106834561): peroxisome proliferator-activated receptor delta [K04504]
  CAMK2B (106822866): calcium/calmodulin-dependent protein kinase type II subunit beta isoform X1 [K04515; EC 2.7.11.17]
  CAMK2A (106838495): calcium/calmodulin-dependent protein kinase type II subunit alpha isoform X1 [K04515; EC 2.7.11.17]
  CAMK2D (106843233): calcium/calmodulin-dependent protein kinase type II subunit delta isoform X1 [K04515; EC 2.7.11.17]
  CAMK2G (106843543): calcium/calmodulin-dependent protein kinase type II subunit gamma isoform X1 [K04515; EC 2.7.11.17]
  LRP1 (106832930): prolow-density lipoprotein receptor-related protein 1 isoform X1 [K04550]
  SPHK1 (106830329): sphingosine kinase 1 isoform X1 [K04718; EC 2.7.1.91]
  SPHK2 (106838247): sphingosine kinase 2 isoform X2 [K04718; EC 2.7.1.91]
  EPOR (106846605): erythropoietin receptor isoform X1 [K05079]
  AXL (106843809): tyrosine-protein kinase receptor UFO isoform X1 [K05115; EC 2.7.10.1]
  TYRO3 (106841325): tyrosine-protein kinase receptor TYRO3 isoform X1 [K05116; EC 2.7.10.1]
  MERTK (106838544): tyrosine-protein kinase Mer [K05117; EC 2.7.10.1]
  EPO (106839355): erythropoietin [K05437]
  IL10 (106823331): interleukin 10 [K05443]
  GAS6 (106848194): growth arrest-specific 6 [K05464]
  CX3CL1 (106822234): fractalkine isoform X1 [K05508]
  ABCA1 (106830496): ATP-binding cassette, subfamily A (ABC1), member 1 [K05641]
  PTPN6 (106847314): tyrosine-protein phosphatase non-receptor type 6 isoform X1 [K05697; EC 3.1.3.48]
  PTK2 (106846305): focal adhesion kinase 1 isoform X1 [K05725; EC 2.7.10.2]
  BCAR1 (106835699): breast cancer anti-estrogen resistance protein 1 isoform X2 [K05726]
  ATP2A3 (106825678): sarcoplasmic/endoplasmic reticulum calcium ATPase 3 isoform X1 [K05853; EC 7.2.2.10]
  ATP2A1 (106829100): sarcoplasmic/endoplasmic reticulum calcium ATPase 1 [K05853; EC 7.2.2.10]
  ATP2A2 (106842285): sarcoplasmic/endoplasmic reticulum calcium ATPase 2 isoform X1 [K05853; EC 7.2.2.10]
  CREB1 (106828159): cyclic AMP-responsive element-binding protein 1 isoform X1 [K05870]
  ADAM17 (106847480): disintegrin and metalloproteinase domain-containing protein 17 isoform X1 [K06059; EC 3.4.24.86]
  PLA2G15 (106822436): phospholipase A2 group XV isoform X1 [K06129; EC 3.1.1.5]
  CD36 (106833451): platelet glycoprotein 4 [K06259]
  CD47 (106838905): leukocyte surface antigen CD47 isoform X4 [K06266]
  PECAM1 (106835543): platelet endothelial cell adhesion molecule isoform X1 [K06471]
  ITGAV (106827445): integrin alpha-V [K06487]
  ITGB3 (106843793): integrin beta-3 [K06493]
  BSG (106834200): basigin [K06535]
  SIRPA (106823033): tyrosine-protein phosphatase non-receptor type substrate 1 [K06551]
  LOC106827912 (106827912): LOW QUALITY PROTEIN: signal-regulatory protein beta-1-like [K06551]
  LOC106833683 (106833683): signal-regulatory protein beta-1-like [K06551]
  LOC106833685 (106833685): signal-regulatory protein beta-1-like [K06551]
  LOC106833686 (106833686): LOW QUALITY PROTEIN: signal-regulatory protein beta-1 [K06551]
  LOC106833749 (106833749): signal-regulatory protein gamma-like isoform X1 [K06551]
  ITGB5 (106847529): integrin beta-5 [K06588]
  ADAM10 (106830043): disintegrin and metalloproteinase domain-containing protein 10 isoform X1 [K06704; EC 3.4.24.81]
  106822333: sialic acid binding Ig-like lectin 10 [K06749]
  PTPN11 (106842252): tyrosine-protein phosphatase non-receptor type 11 isoform X1 [K07293; EC 3.1.3.48]
  106845198: tyrosine-protein phosphatase non-receptor type 11-like isoform X1 [K07293; EC 3.1.3.48]
  SLC2A1 (106847800): solute carrier family 2, facilitated glucose transporter member 1 [K07299]
  RAB14 (106824190): ras-related protein Rab-14 [K07881]
  RAB5A (106831752): ras-related protein Rab-5A [K07887]
  RAB5B (106841298): ras-related protein Rab-5B isoform X2 [K07888]
  RAB5C (106826414): ras-related protein Rab-5C [K07889]
  RAB7A (106834480): ras-related protein Rab-7a [K07897; EC 3.6.5.2]
  RAB7B (106823474): ras-related protein Rab-7b isoform X1 [K07898]
  RAB17 (106832182): Ras-related protein Rab-17 [K07909]
  106825998: calreticulin [K08057]
  CALR (106844337): calreticulin [K08057]
  SLC16A1 (106828582): monocarboxylate transporter 1 [K08179]
  106828584: monocarboxylate transporter 1-like isoform X1 [K08179]
  HIF1A (106848533): LOW QUALITY PROTEIN: hypoxia-inducible factor 1-alpha [K08268]
  GPR132 (106839590): probable G-protein coupled receptor 132 [K08426]
  RXRA (106845341): retinoic acid receptor RXR-alpha isoform X2 [K08524]
  PPARG (106829341): peroxisome proliferator-activated receptor gamma isoform X1 [K08530]
  NR1H2 (106824170): LOW QUALITY PROTEIN: oxysterols receptor LXR-beta [K08535]
  NR1H3 (106844011): oxysterols receptor LXR-alpha isoform X1 [K08536]
  CPT1A (106844268): carnitine O-palmitoyltransferase 1, liver isoform isoform X1 [K08765; EC 2.3.1.21]
  ARNT (106846532): aryl hydrocarbon receptor nuclear translocator isoform X1 [K09097]
  PBX1 (106831135): pre-B-cell leukemia transcription factor 1 [K09355]
  CEBPB (123277248): LOW QUALITY PROTEIN: CCAAT/enhancer-binding protein beta [K10048]
  CH25H (106831912): cholesterol 25-hydroxylase [K10223; EC 1.14.99.38]
  SIRT1 (106844414): NAD-dependent protein deacetylase sirtuin-1 isoform X2 [K11411; EC 2.3.1.286]
  PTGS2 (106846783): prostaglandin G/H synthase 2 [K11987; EC 1.14.99.1]
  ELMO1 (106830866): engulfment and cell motility protein 1 isoform X1 [K12366]
  SGK1 (106837176): serine/threonine-protein kinase Sgk1 isoform X2 [K13302; EC 2.7.11.1]
  TGFB1 (106843812): transforming growth factor beta-1 proprotein isoform X1 [K13375]
  DOCK1 (106823583): dedicator of cytokinesis protein 1 isoform X1 [K13708]
  LOC106832433 (106832433): LOW QUALITY PROTEIN: phospholipid-transporting ATPase IB-like [K14802; EC 7.6.2.1]
  LOC106832434 (106832434): LOW QUALITY PROTEIN: phospholipid-transporting ATPase IB [K14802; EC 7.6.2.1]
  ATP8A1 (106841270): phospholipid-transporting ATPase IA isoform X1 [K14802; EC 7.6.2.1]
  PLA2G6 (106837612): 85/88 kDa calcium-independent phospholipase A2 isoform X1 [K16343; EC 3.1.1.4]
  THBS1 (106835162): thrombospondin-1 [K16857]
  MFGE8 (106832023): lactadherin isoform X1 [K17253]
  NFATC2 (106825560): nuclear factor of activated T-cells, cytoplasmic 2 isoform X1 [K17332]
  NFATC3 (106822461): LOW QUALITY PROTEIN: nuclear factor of activated T-cells, cytoplasmic 3 [K17333]
  NFATC4 (106848610): nuclear factor of activated T-cells, cytoplasmic 4 isoform X1 [K17334]
  DNMT3A (106841074): DNA (cytosine-5)-methyltransferase 3A isoform X1 [K17398; EC 2.1.1.37]
  STAB2 (106846785): stabilin-2 [K19013]
  STAB1 (106821746): stabilin-1 [K19020]
  ANO5 (106831327): anoctamin-5 [K19480]
  ANO3 (106824919): anoctamin-3 [K19498]
  ANO4 (106827284): anoctamin-4 [K19499]
  ANO6 (106843439): anoctamin-6 [K19500]
  ANO7 (106832177): anoctamin-7 [K19501]
  ANO9 (106825498): anoctamin-9 [K19503]
  CPT1B (106846020): carnitine O-palmitoyltransferase 1, muscle isoform isoform X1 [K19523; EC 2.3.1.21]
  CPT1C (106824163): carnitine O-palmitoyltransferase 1, brain isoform isoform X1 [K19524; EC 2.3.1.21]
  AGER (106831014): advanced glycosylation end product-specific receptor isoform X1 [K19722]
  TGFBRAP1 (106832689): vacuolar protein sorting-associated protein 3 [K20177]
  VPS8 (106834504): vacuolar protein sorting-associated protein 8 [K20178]
  VPS11 (106840297): vacuolar protein sorting-associated protein 11 homolog isoform X2 [K20179]
  VPS16 (106844453): vacuolar protein sorting-associated protein 16 homolog isoform X1 [K20180]
  VPS18 (106841368): vacuolar protein sorting-associated protein 18 homolog [K20181]
  VPS33A (106842310): vacuolar protein sorting-associated protein 33A isoform X2 [K20182]
  VPS39 (106841341): LOW QUALITY PROTEIN: vam6/Vps39-like protein [K20183]
  VPS41 (106825229): vacuolar protein sorting-associated protein 41 homolog [K20184]
  HAVCR2 (106832123): LOW QUALITY PROTEIN: hepatitis A virus cellular receptor 2 [K20414]
  GULP1 (106838696): PTB domain-containing engulfment adapter protein 1 [K23285]
  SLC66A1 (106839788): solute carrier family 66 (lysosomal lysine-arginine transporter), member 1 [K23678]
  MEGF11 (106840598): multiple epidermal growth factor-like domains protein 10/11 [K24068]
  MEGF10 (106842810): multiple epidermal growth factor-like domains protein 10/11 [K24068]
  SCARF1 (106821949): scavenger receptor class F member 1 [K24318]
  XKR7 (106833725): XK-related protein 4/6/7 [K26811]
  XKR4 (106841612): XK-related protein 4/6/7 [K26811]
  XKR6 (123283886): XK-related protein 4/6/7 [K26811]
  XKR9 (106844919): XK-related protein 9 [K26814]
  ATP11B (106830601): phospholipid-transporting ATPase IF isoform X1 [K26934; EC 7.6.2.1]
  ATP11A (106839874): phospholipid-transporting ATPase IH isoform X1 [K26934; EC 7.6.2.1]
  ATP11C (106840106): phospholipid-transporting ATPase IG isoform X1 [K26934; EC 7.6.2.1]
  106838896: cell cycle control protein 50 [K26935]
  CDC50B (106848538): cell cycle control protein 50 [K26935]
  CDC50A (106848635): cell cycle control protein 50 [K26935]
  TIMD4 (106832121): T-cell immunoglobulin and mucin domain-containing protein 4 [K26936]
